Organism: Chara braunii
Source: MapMan bin assignment (PLAZA 5.0)

Component MPC2 (1):
CBR_g38152

MapMan bin: Lipid metabolism > fatty acid biosynthesis > citrate shuttle > MPC pyruvate carrier complex
Identifier: 5.1.1.5
Parent bin: Lipid metabolism > fatty acid biosynthesis > citrate shuttle
Child terms with annotated genes: Lipid metabolism > fatty acid biosynthesis > citrate shuttle > MPC pyruvate carrier complex > component MPC2 (1)
